# RNA biosynthesis > transcriptional regulation > transcription factor (NAC)

Organism: Coffea canephora
Source: MapMan bin assignment (PLAZA 5.0)

Genes assigned to this bin (63):
- Cc01_g19370
- Cc04_g07090
- Cc06_g03790
- Cc07_g03320
- Cc05_g15960
- Cc10_g16190
- Cc05_g01340
- Cc08_g16900
- Cc08_g17070
- Cc04_g09840
- Cc02_g13910
- Cc02_g23810
- Cc01_g18220
- Cc08_g12970
- Cc07_g10520
- Cc10_g11470
- Cc06_g06140
- Cc02_g00700
- Cc02_g14010
- Cc00_g14270
- Cc01_g11350
- Cc02_g10640
- Cc01_g08720
- Cc00_g30840
- Cc05_g16190
- Cc05_g07770
- Cc05_g12510
- Cc11_g17410
- Cc01_g04560
- Cc11_g10610
- Cc10_g03330
- Cc00_g14290
- Cc02_g33930
- Cc00_g05780
- Cc01_g04540
- Cc07_g12760
- Cc10_g06320
- Cc04_g16290
- Cc02_g39920
- Cc07_g01550
- Cc10_g12200
- Cc07_g18360
- Cc10_g04680
- Cc07_g03570
- Cc01_g08730
- Cc11_g13040
- Cc01_g08900
- Cc02_g04160
- Cc00_g09070
- Cc09_g10560
- Cc01_g04590
- Cc02_g21890
- Cc05_g11720
- Cc11_g12740
- Cc04_g08930
- Cc02_g10630
- Cc01_g11320
- Cc06_g10730
- Cc00_g26010
- Cc00_g08040
- Cc05_g12500
- Cc00_g08030
- Cc08_g02440

Identifier: 15.5.17
Parent bin: RNA biosynthesis > transcriptional regulation
